Organism: Arabidopsis thaliana Ler
Source: LerCyc enzyme list, placed on PMN pathways by enzyme name (computationally predicted pathway/genome database)

Reaction steps:
1. L-phenylalanine => trans-cinnamate + ammonium (EC 4.3.1.25, 4.3.1.24)
   enzyme: phenylalanine ammonia-lyase, encoded by GENE-AXX17_AT5G03600, GENE-AXX17_AT3G47660, GENE-AXX17_AT2G33820, GENE-AXX17_AT3G10120
2. H+ + trans-cinnamate + dioxygen + NADPH => H2O + NADP+ + 4-coumarate (EC 1.14.13.11)
   enzyme: cinnamate 4-hydroxylase, encoded by GENE-AXX17_AT2G26590
3. 4-coumarate => (E)-2,4-dihydroxycinnamate (EC 1)
   no enzyme is linked to this step in the database
4. (E)-2,4-dihydroxycinnamate => (Z)-2,4-dihydroxycinnamate (EC 5.2)
   no enzyme is linked to this step in the database
5. (Z)-2,4-dihydroxycinnamate => umbelliferone
   no enzyme is linked to this step in the database
6. umbelliferone => esculetin
   no enzyme is linked to this step in the database
7. S-adenosyl-L-methionine + esculetin => scopoletin + S-adenosyl-L-homocysteine + H+ (EC 2.1.1)
   no enzyme is linked to this step in the database
8. H+ + 4-coumarate + NADPH + dioxygen => trans-caffeate + H2O + NADP+ (EC 1.14.14.96)
   enzyme: 4-coumarte,NADPH:oxygen oxidoreductase (3-hydroxylating), encoded by GENE-AXX17_AT2G38040
   follows step 2
9. S-adenosyl-L-methionine + trans-caffeate => H+ + ferulate + S-adenosyl-L-homocysteine (EC 2.1.1.68)
   enzyme: caffeate O-methyltransferase, encoded by GENE-AXX17_AT1G46240, GENE-AXX17_AT4G30230, GENE-AXX17_AT5G53210, GENE-AXX17_AT1G33740
10. ferulate + 2-oxoglutarate + dioxygen => (E)-6'-hydroxyferulate + succinate + CO2
   no enzyme is linked to this step in the database
11. (E)-6'-hydroxyferulate => (Z)-6'-hydroxyferulate (EC 5.2)
   no enzyme is linked to this step in the database
12. (Z)-6'-hydroxyferulate => scopoletin
   no enzyme is linked to this step in the database
13. UDP-α-D-glucose + scopoletin => H+ + scopolin + UDP (EC 2.4.1.128)
   no enzyme is linked to this step in the database
   follows step 7
14. esculetin + D-glucopyranose <=> esculin + H2O (EC 2.4.1)
   enzyme: cichoriin transglucosylase (6-O-glucosyltransferase activity), encoded by GENE-AXX17_AT1G59990, GENE-AXX17_AT1G60000, GENE-AXX17_AT3G08880
   follows step 6

Genes (13): GENE-AXX17_AT5G03600, GENE-AXX17_AT3G47660, GENE-AXX17_AT2G33820, GENE-AXX17_AT3G10120, GENE-AXX17_AT2G26590, GENE-AXX17_AT2G38040, GENE-AXX17_AT1G46240, GENE-AXX17_AT4G30230, GENE-AXX17_AT5G53210, GENE-AXX17_AT1G33740, GENE-AXX17_AT1G59990, GENE-AXX17_AT1G60000, GENE-AXX17_AT3G08880

The pathway described above is: superpathway of scopolin and esculin biosynthesis

Identifier: PWY-7186
Synonyms: post-harvest physiological deterioration hydroxycoumarin and hydrocycoumarin glucoside biosynthesis; PPD hydroxycoumarin and hydrocycoumarin glucoside biosynthesis
Pathway class: Coumarins Biosynthesis
Sub-pathways: phenylpropanoid biosynthesis, initial reactions

Summary (from the reference record of this pathway):
General Background In cassava, rapid post-harvest physiological deterioration (PPD) causes significant losses for farmers each year. Cassava is an important staple food crop in developing countries and serves as the second highest source of calories in sub-Saharan Africa. Unfortunately, around a quarter of the annual cassava crop can be lost due to PPD in Africa [PMID 21526968]. Therefore, efforts are underway to characterize the biochemical pathways that contribute to PPD. The formation of scopolin,scopoletin, esculin, and esculetin begins in cassava plants shortly after they are cut and there is strong evidence that scopoletin contributes to the deterioration of cassava tubers. Scopoletin (7-hydroxy-6-methoxy coumarin) is a hydroxycoumarin. It is found in a number of plant species including Arabidopsis, cassava, sweet potato, sunflower, cotton and tobacco [PMID 19004461, 18547395]. Scopoletin is thought to be involved in plant defense responses. In tobacco, accumulation of scopoletin was shown to strongly correlate with tobacco mosaic virus-induced localized acquired resistance [PMID 12060240]. Scopoletin appears to have many pharmacological effects as well, such as antidepressant [PMID 20599906], anti-arthritic [PMID 21078410],and anti-gastro-esophageal inflammatory [PMID 21163341]. It may also help to ameliorate insulin resistance [PMID 20886413] treat of hypertriglyceridemia [PMID 17786283]. In addition, it was also shown to have antitermite activity [PMID 20563628]. About This Pathway Despite the importance of this pathway for plant and human health, many details on the reactions and enzymes involved in scopolin and scopoletin biosynythesis remain unclear, and may differ between different species. The first reaction, presumably catalyzed by a phenylalanine ammonia lyase in cassava, is likely found in all species. However, the downstream reactions including hydroxylations, isomerizations, etc., are generally less-well characterized and likely less conserved. For instance, genetic and biochemical evidence in Arabidopsis support the conclusion that in this species scopoletin is derived from feruloyl-CoA, not ferulate [PMID 18547395], as shown in the scopoletin biosynthesis parthway. However, experiments carried out using isotopically labeled substrates did not reveal a CoA dependence for scopolin biosynthesis in cassava as depicted in this pathway [PMID 19004461]. At least three different biosynthetic routes for scopolin have been suggested [PMID 19004461] however, isotopic feeding experiments reveal that the dominant pathway for scopolin biosynthesis proceeds through ferulate. In contrast, esculetin and esculin are primarily made via 2'4'-dihydroxycinnamate. Only a small amount of esculetin is methylated to form scopoletin in Manihot esculenta [PMID 19004461].
